A KEGG organism pathway
Organism: Kocuria rosea (Prokaryotes > Bacteria > Actinomycetota > Kocuria)
Projected from a reference pathway through KEGG orthologs, so not all of it need apply to this organism.

Reaction sequence 1
1) Acetyl-CoA + Oxaloacetate <=> Citrate. Citrate + CoA <=> Acetyl-CoA + H2O + Oxaloacetate (R00351, EC 2.3.3.1). Catalysed by citrate synthase: EQG70_16995, EQG70_06400.
2) Citrate <=> Isocitrate. Citrate <=> cis-Aconitate + H2O (R01325, EC 4.2.1.3). Catalysed by aconitate hydratase: EQG70_10960, EQG70_08795. Then: Isocitrate <=> cis-Aconitate + H2O (R01900, EC 4.2.1.3). Catalysed by aconitate hydratase: EQG70_10960, EQG70_08795. Alternatively: Citrate <=> Isocitrate (R01324, EC 4.2.1.3). Catalysed by aconitate hydratase: EQG70_10960, EQG70_08795.
3) Isocitrate => 2-Oxoglutarate. Isocitrate + NADP+ <=> Oxalosuccinate + NADPH + H+ (R01899, EC 1.1.1.42). Catalysed by isocitrate dehydrogenase: EQG70_13385. Then: Oxalosuccinate <=> 2-Oxoglutarate + CO2 (R00268, EC 1.1.1.42). Catalysed by isocitrate dehydrogenase: EQG70_13385. Alternatively: Isocitrate + NADP+ <=> 2-Oxoglutarate + CO2 + NADPH + H+ (R00267, EC 1.1.1.42). Catalysed by isocitrate dehydrogenase: EQG70_13385.
4) 2-Oxoglutarate + Enzyme N6-(lipoyl)lysine => [Dihydrolipoyllysine-residue succinyltransferase] S-succinyldihydrolipoyllysine. 2-Oxoglutarate + Thiamin diphosphate <=> 3-Carboxy-1-hydroxypropyl-ThPP + CO2 (R00621, EC 1.2.4.2). Catalysed by multifunctional 2-oxoglutarate metabolism enzyme: EQG70_06975. Then: 3-Carboxy-1-hydroxypropyl-ThPP + Enzyme N6-(lipoyl)lysine <=> [Dihydrolipoyllysine-residue succinyltransferase] S-succinyldihydrolipoyllysine + Thiamin diphosphate (R03316, EC 1.2.4.2). Catalysed by multifunctional 2-oxoglutarate metabolism enzyme: EQG70_06975. Alternatively: 2-Oxoglutarate + Enzyme N6-(lipoyl)lysine <=> [Dihydrolipoyllysine-residue succinyltransferase] S-succinyldihydrolipoyllysine + CO2 (R01700, EC 1.2.4.2). Catalysed by multifunctional 2-oxoglutarate metabolism enzyme: EQG70_06975.
5) [Dihydrolipoyllysine-residue succinyltransferase] S-succinyldihydrolipoyllysine <=> Succinyl-CoA + Enzyme N6-(dihydrolipoyl)lysine. Succinyl-CoA + Enzyme N6-(dihydrolipoyl)lysine <=> CoA + [Dihydrolipoyllysine-residue succinyltransferase] S-succinyldihydrolipoyllysine (R02570, EC 2.3.1.61). Catalysed by multifunctional 2-oxoglutarate metabolism enzyme: EQG70_06975.
6) Enzyme N6-(dihydrolipoyl)lysine <=> Enzyme N6-(lipoyl)lysine. Enzyme N6-(dihydrolipoyl)lysine + NAD+ <=> Enzyme N6-(lipoyl)lysine + NADH + H+ (R07618, EC 1.8.1.4). Catalysed by dihydrolipoyl dehydrogenase: lpdA (EQG70_11090).
7) Succinyl-CoA <=> Succinate. ATP + Succinate + CoA <=> ADP + Orthophosphate + Succinyl-CoA (R00405, EC 6.2.1.5). Catalysed by succinyl-CoA synthetase alpha subunit: sucD (EQG70_13595); succinyl-CoA synthetase beta subunit: EQG70_13600.
8) Succinate <=> Fumarate. Quinone + Succinate <=> Hydroquinone + Fumarate (R02164, EC 1.3.5.1). Catalysed by succinate dehydrogenase flavoprotein subunit: EQG70_13300; succinate dehydrogenase iron-sulfur subunit: EQG70_08825, EQG70_13305, EQG70_03575; succinate dehydrogenase cytochrome b subunit: sdhC (EQG70_13290), EQG70_03580; succinate dehydrogenase membrane anchor subunit: EQG70_13295.
9) Fumarate <=> (S)-Malate. (S)-Malate <=> Fumarate + H2O (R01082, EC 4.2.1.2). Catalysed by fumarate hydratase, class II: EQG70_13020.
10) (S)-Malate => Oxaloacetate. (S)-Malate + NAD+ <=> Oxaloacetate + NADH + H+ (R00342, EC 1.1.1.37). Catalysed by malate dehydrogenase: EQG70_11050. Alternatively: (S)-Malate + Quinone <=> Oxaloacetate + Hydroquinone (R00361, EC 1.1.5.4). Catalysed by malate dehydrogenase (quinone): EQG70_07310.

Reaction sequence 2
1) Pyruvate + Thiamin diphosphate => 2-(alpha-Hydroxyethyl)thiamine diphosphate. Pyruvate + Thiamin diphosphate <=> 2-(alpha-Hydroxyethyl)thiamine diphosphate + CO2 (R00014, EC 1.2.4.1). Catalysed by pyruvate dehydrogenase E1 component: aceE (EQG70_15670), aceE (EQG70_07785).
2) 2-(alpha-Hydroxyethyl)thiamine diphosphate + Enzyme N6-(lipoyl)lysine <=> [Dihydrolipoyllysine-residue acetyltransferase] S-acetyldihydrolipoyllysine + Thiamin diphosphate (R03270, EC 1.2.4.1). Catalysed by pyruvate dehydrogenase E1 component: aceE.
3) [Dihydrolipoyllysine-residue acetyltransferase] S-acetyldihydrolipoyllysine <=> Acetyl-CoA + Enzyme N6-(dihydrolipoyl)lysine. Acetyl-CoA + Enzyme N6-(dihydrolipoyl)lysine <=> CoA + [Dihydrolipoyllysine-residue acetyltransferase] S-acetyldihydrolipoyllysine (R02569, EC 2.3.1.12). Catalysed by pyruvate dehydrogenase E2 component (dihydrolipoyllysine-residue acetyltransferase): sucB (EQG70_11095).
Alternative to steps 1-3: Pyruvate => Acetyl-CoA. Pyruvate + CoA + NAD+ <=> Acetyl-CoA + CO2 + NADH + H+ (R00209, EC 1.2.1.104). Catalysed by pyruvate dehydrogenase E1 component: aceE; dihydrolipoyl dehydrogenase: lpdA; pyruvate dehydrogenase E2 component (dihydrolipoyllysine-residue acetyltransferase): sucB.
4) Enzyme N6-(dihydrolipoyl)lysine <=> Enzyme N6-(lipoyl)lysine. Reaction R07618 (lpdA), as in step 6 of reaction sequence 1.

Further reactions
Oxaloacetate => Phosphoenolpyruvate. GTP + Oxaloacetate <=> GDP + Phosphoenolpyruvate + CO2 (R00431, EC 4.1.1.32). Catalysed by phosphoenolpyruvate carboxykinase (GTP): EQG70_03945.
Oxaloacetate => Phosphoenolpyruvate. ITP + Oxaloacetate <=> IDP + Phosphoenolpyruvate + CO2 (R00726, EC 4.1.1.32). Catalysed by phosphoenolpyruvate carboxykinase (GTP): EQG70_03945.
Pyruvate => Oxaloacetate. ATP + Pyruvate + HCO3- <=> ADP + Orthophosphate + Oxaloacetate (R00344, EC 6.4.1.1). Catalysed by pyruvate carboxylase: EQG70_11340.

This pathway is Citrate cycle (TCA cycle) - Kocuria rosea.
KEGG pathway krs00020
Class: Metabolism > Carbohydrate metabolism

Modules complete in this genome
Citrate cycle, first carbon oxidation, oxaloacetate => 2-oxoglutarate (M00010)
Citrate cycle, second carbon oxidation, 2-oxoglutarate => oxaloacetate (M00011)
Gluconeogenesis, oxaloacetate => fructose-6P (M00003)
Citrate cycle (TCA cycle, Krebs cycle) (M00009)
Pyruvate oxidation, pyruvate => acetyl-CoA (M00307)
Methylcitrate cycle (M00982)
